Organism: Pluralibacter gergoviae. Proteins placed by automatic annotation (unreviewed entries).

Sub-pathway: phosphatidylglycerol from CDP-diacylglycerol
Step 1 of 2: CDP-diacylglycerol--glycerol-3-phosphate 1-phosphatidyltransferase (EC 2.7.8.5). Genes: pgsA (ABW06_01630, A0A089PM57)
  a CDP-1,2-diacyl-sn-glycerol + sn-glycerol 3-phosphate = a 1,2-diacyl-sn-glycero-3-phospho-(1'-sn-glycero-3'-phosphate) + CMP + H(+) [RHEA:12593]
Step 2 of 2: phosphatidylglycerophosphatase (EC 3.1.3.27). Genes: ABW06_08755 (A0A0J5M1P6)
  a 1,2-diacyl-sn-glycero-3-phospho-(1'-sn-glycero-3'-phosphate) + H2O = a 1,2-diacyl-sn-glycero-3-phospho-(1'-sn-glycerol) + phosphate [RHEA:33751]

Pathway: phosphatidylglycerol biosynthesis (phospholipid metabolism) in Pluralibacter gergoviae.
